A KEGG organism pathway
Organism: Paramormyrops kingsleyae (Eukaryotes > Animals > Fishes > other Teleostei)
Genes are placed on KEGG's reference pathway by orthology. The organism may not use every step.

[Genes]
111838706: dihydrofolate reductase-like [K00287; EC 1.5.1.3]
dhfr (111857770): dihydrofolate reductase [K00287; EC 1.5.1.3]
mthfd1b (111838814): C-1-tetrahydrofolate synthase, cytoplasmic isoform X1 [K00288; EC 1.5.1.5, 3.5.4.9, 6.3.4.3]
bhmt (111849814): betaine--homocysteine S-methyltransferase 1 [K00544; EC 2.1.1.5]
111849880: betaine--homocysteine S-methyltransferase 1-like [K00544; EC 2.1.1.5]
111838140: homocysteine S-methyltransferase 1-like [K00547; EC 2.1.1.10]
mtr (111853695): methionine synthase [K00548; EC 2.1.1.13]
tyms (111834289): thymidylate synthase [K00560; EC 2.1.1.45]
shmt2 (111835308): serine hydroxymethyltransferase, mitochondrial [K00600; EC 2.1.2.1]
shmt1 (111849189): serine hydroxymethyltransferase, cytosolic [K00600; EC 2.1.2.1]
fpgs (111857340): folylpolyglutamate synthase, mitochondrial isoform X1 [K01930; EC 6.3.2.17]
111858731: folylpolyglutamate synthase, mitochondrial-like isoform X1 [K01930; EC 6.3.2.17]
mthfs (111845006): 5-formyltetrahydrofolate cyclo-ligase isoform X1 [K01934; EC 6.3.3.2]
abcc1 (111849147): multidrug resistance-associated protein 1 isoform X1 [K05665; EC 7.6.2.3]
111849148: multidrug resistance-associated protein 1-like [K05665; EC 7.6.2.3]
abcc6a (111850872): multidrug resistance-associated protein 1-like [K05665; EC 7.6.2.3]
abcc2 (111849533): canalicular multispecific organic anion transporter 1 [K05666]
abcc3 (111853868): canalicular multispecific organic anion transporter 2 isoform X1 [K05667]
111835023: multidrug resistance-associated protein 5-like isoform X1 [K05668]
abcc5 (111849241): multidrug resistance-associated protein 5 isoform X1 [K05668]
111837265: ATP-binding cassette sub-family G member 2-like [K05681]
111848449: ATP-binding cassette sub-family G member 2-like [K05681]
111852103: ATP-binding cassette sub-family G member 2-like [K05681]
slc22a6l (111850658): solute carrier family 22 member 6-like isoform X1 [K08203]
rtbdn (111833471): riboflavin-binding protein-like [K13649]
folr (111833885): folate receptor alpha-like [K13649]
111834890: riboflavin-binding protein-like isoform X1 [K13649]
slco2b1 (111852168): solute carrier organic anion transporter family member 2B1 [K14352]
slc19a1 (111838621): folate transporter 1-like [K14609]
111842909: folate transporter 1-like isoform X1 [K14609]
111850936: proton-coupled folate transporter-like [K14613]
slc46a1 (111860957): proton-coupled folate transporter [K14613]
mthfr (111859074): methylenetetrahydrofolate reductase [K25004; EC 1.5.1.53]

Name of this pathway: Folate transport and metabolism - Paramormyrops kingsleyae
KEGG pathway pki04981
Class: Organismal Systems > Digestive system
